FMN biosynthesis in Streptomyces sviceus ATCC 29083

Class: Cofactor biosynthesis. Proteins placed by automatic annotation (unreviewed entries).

Sub-pathway: FMN from riboflavin (ATP route)
Step 1 of 1: riboflavin kinase (EC 2.7.1.26); FAD synthase (EC 2.7.7.2). Genes: SSEG_11124 (D6XAS6)
  riboflavin + ATP = FMN + ADP + H(+) [RHEA:14357]
  FMN + ATP + H(+) = FAD + diphosphate [RHEA:17237]
